Protein biosynthesis > ribosome biogenesis > large ribosomal subunit (LSU) > LSU processome > pre-60S ribosomal subunit nuclear assembly > assembly factor (RID3)
Lonicera japonica, MapMan bin assignment (PLAZA 5.0)

Identifier: 17.1.2.2.1.13
Parent bin: Protein biosynthesis > ribosome biogenesis > large ribosomal subunit (LSU) > LSU processome > pre-60S ribosomal subunit nuclear assembly

Genes assigned to this bin (1):
- Lj4A60G15
